A KEGG organism pathway
Organism: Gordonia mangrovi (Prokaryotes > Bacteria > Actinomycetota > Gordonia)
Derived from the reference map by orthology, which does not show that the pathway is active here.

Genes
NWF22_19625: undecaprenyl/decaprenyl-phosphate alpha-N-acetylglucosaminyl 1-phosphate transferase [K02851; EC 2.7.8.33, 2.7.8.35]

This pathway is Exopolysaccharide biosynthesis - Gordonia mangrovi.
KEGG pathway gmg00543
Class: Metabolism > Glycan biosynthesis and metabolism

Extracellular polysaccharides or exopolysaccharides (EPS) are diverse macromolecules synthesized by microorganisms and secreted into the surrounding environment. Major parts of biofilms for bacterial communities are formed by exopolysaccharides, such as colonic acid, alginate, Psl polysaccharide, poly-N-acetyl-glucosamine and vibrio polysaccharide. Other examples of EPSs include amylovoran and stewartan in plant-pathogenic bacteria, as well as industrially used xanthan.
